Pathway: Ribosome - Gymnodinialimonas ceratoperidinii
KEGG pathway gce03010
Organism: Gymnodinialimonas ceratoperidinii (Prokaryotes > Bacteria > Alphaproteobacteria > Gymnodinialimonas)
Derived from the reference map by orthology, which does not show that the pathway is active here.
Class: Genetic Information Processing > Translation

Genes:
  KYE46_02955: 16S ribosomal RNA [K01977]
  KYE46_02970: 23S ribosomal RNA [K01980]
  rrf (KYE46_02975): 5S ribosomal RNA [K01985]
  rpsA (KYE46_16785): 30S ribosomal protein S1 [K02945]
  rpsB (KYE46_10355): 30S ribosomal protein S2 [K02967]
  rpsC (KYE46_17320): 30S ribosomal protein S3 [K02982]
  rpsD (KYE46_15690): 30S ribosomal protein S4 [K02986]
  rpsE (KYE46_17250): 30S ribosomal protein S5 [K02988]
  rpsF (KYE46_13295): 30S ribosomal protein S6 [K02990]
  rpsG (KYE46_17385): 30S ribosomal protein S7 [K02992]
  rpsH (KYE46_17265): 30S ribosomal protein S8 [K02994]
  rpsI (KYE46_10850): 30S ribosomal protein S9 [K02996]
  rpsJ (KYE46_17360): 30S ribosomal protein S10 [K02946]
  rpsK (KYE46_17215): 30S ribosomal protein S11 [K02948]
  rpsL (KYE46_17390): 30S ribosomal protein S12 [K02950]
  rpsM (KYE46_17220): 30S ribosomal protein S13 [K02952]
  rpsN (KYE46_17270): 30S ribosomal protein S14 [K02954]
  rpsO (KYE46_02745): 30S ribosomal protein S15 [K02956]
  rpsP (KYE46_16705): 30S ribosomal protein S16 [K02959]
  rpsQ (KYE46_17290): 30S ribosomal protein S17 [K02961]
  rpsR (KYE46_13300): 30S ribosomal protein S18 [K02963]
  rpsS (KYE46_17330): 30S ribosomal protein S19 [K02965]
  rpsT (KYE46_01055): 30S ribosomal protein S20 [K02968]
  rpsU (KYE46_03640): 30S ribosomal protein S21 [K02970]
  rplA (KYE46_17440): 50S ribosomal protein L1 [K02863]
  rplB (KYE46_17335): 50S ribosomal protein L2 [K02886]
  rplC (KYE46_17355): 50S ribosomal protein L3 [K02906]
  rplD (KYE46_17350): 50S ribosomal protein L4 [K02926]
  rplE (KYE46_17275): 50S ribosomal protein L5 [K02931]
  rplF (KYE46_17260): 50S ribosomal protein L6 [K02933]
  rplI (KYE46_13305): 50S ribosomal protein L9 [K02939]
  rplJ (KYE46_17430): 50S ribosomal protein L10 [K02864]
  rplK (KYE46_17445): 50S ribosomal protein L11 [K02867]
  rplL (KYE46_17425): 50S ribosomal protein L7/L12 [K02935]
  rplM (KYE46_10855): 50S ribosomal protein L13 [K02871]
  rplN (KYE46_17285): 50S ribosomal protein L14 [K02874]
  rplO (KYE46_17235): 50S ribosomal protein L15 [K02876]
  rplP (KYE46_17315): 50S ribosomal protein L16 [K02878]
  rplQ (KYE46_17205): 50S ribosomal protein L17 [K02879]
  rplR (KYE46_17255): 50S ribosomal protein L18 [K02881]
  rplS (KYE46_16740): 50S ribosomal protein L19 [K02884]
  rplT (KYE46_00500): 50S ribosomal protein L20 [K02887]
  KYE46_10465: 50S ribosomal protein L21 [K02888]
  rplV (KYE46_17325): 50S ribosomal protein L22 [K02890]
  KYE46_17345: 50S ribosomal protein L23 [K02892]
  rplX (KYE46_17280): 50S ribosomal protein L24 [K02895]
  KYE46_05060: 50S ribosomal protein L25/general stress protein Ctc [K02897]
  rpmA (KYE46_10460): 50S ribosomal protein L27 [K02899]
  rpmB (KYE46_05580): 50S ribosomal protein L28 [K02902]
  rpmC (KYE46_17295): 50S ribosomal protein L29 [K02904]
  rpmD (KYE46_17245): 50S ribosomal protein L30 [K02907]
  rpmE (KYE46_16745): 50S ribosomal protein L31 [K02909]
  rpmF (KYE46_12690): 50S ribosomal protein L32 [K02911]
  rpmG (KYE46_14590): 50S ribosomal protein L33 [K02913]
  rpmH (KYE46_17085): 50S ribosomal protein L34 [K02914]
  rpmI (KYE46_00505): 50S ribosomal protein L35 [K02916]
  ykgO (KYE46_02895): type B 50S ribosomal protein L36 [K02919]
